A KEGG organism pathway
Organism: Rothia mucilaginosa (Prokaryotes > Bacteria > Actinomycetota > Rothia)
Projected from a reference pathway through KEGG orthologs, so not all of it need apply to this organism.

## Reaction sequence 1 (genes listed for only part of it)
(1) Phosphoenolpyruvate + D-Erythrose 4-phosphate => 2-Dehydro-3-deoxy-D-arabino-heptonate 7-phosphate. Phosphoenolpyruvate + D-Erythrose 4-phosphate + H2O <=> 2-Dehydro-3-deoxy-D-arabino-heptonate 7-phosphate + Orthophosphate (R01826, EC 2.5.1.54). Catalysed by 3-deoxy-7-phosphoheptulonate synthase: RMDY18_13690.
(2) 2-Dehydro-3-deoxy-D-arabino-heptonate 7-phosphate => 3-Dehydroquinate. 2-Dehydro-3-deoxy-D-arabino-heptonate 7-phosphate <=> 3-Dehydroquinate + Orthophosphate (R03083, EC 4.2.3.4). Catalysed by 3-dehydroquinate synthase: RMDY18_09830.
(3) 3-Dehydroquinate <=> 3-Dehydroshikimate. 3-Dehydroquinate <=> 3-Dehydroshikimate + H2O (R03084, EC 4.2.1.10). Catalysed by 3-dehydroquinate dehydratase II: RMDY18_03260.
(4) 3-Dehydroshikimate <=> Shikimate. Reaction R02413. No gene is listed for this step.
(5) Shikimate => Shikimate 3-phosphate. ATP + Shikimate <=> ADP + Shikimate 3-phosphate (R02412, EC 2.7.1.71). Catalysed by shikimate kinase: RMDY18_09820.
(6) Shikimate 3-phosphate <=> 5-O-(1-Carboxyvinyl)-3-phosphoshikimate. Phosphoenolpyruvate + Shikimate 3-phosphate <=> Orthophosphate + 5-O-(1-Carboxyvinyl)-3-phosphoshikimate (R03460, EC 2.5.1.19). Catalysed by 3-phosphoshikimate 1-carboxyvinyltransferase: RMDY18_07070.
(7) 5-O-(1-Carboxyvinyl)-3-phosphoshikimate => Chorismate. 5-O-(1-Carboxyvinyl)-3-phosphoshikimate <=> Chorismate + Orthophosphate (R01714, EC 4.2.3.5). Catalysed by chorismate synthase: RMDY18_09800.

## Reaction sequence 2
(1) Chorismate => Anthranilate. Chorismate + Ammonia <=> Anthranilate + Pyruvate + H2O (R00985, EC 4.1.3.27). Catalysed by anthranilate synthase component I: RMDY18_11620. Alternatively: Chorismate + L-Glutamine <=> Anthranilate + Pyruvate + L-Glutamate (R00986, EC 4.1.3.27). Catalysed by anthranilate synthase component I: RMDY18_11620.
(2) Anthranilate <=> N-(5-Phospho-D-ribosyl)anthranilate. N-(5-Phospho-D-ribosyl)anthranilate + Diphosphate <=> Anthranilate + 5-Phospho-alpha-D-ribose 1-diphosphate (R01073, EC 2.4.2.18). Catalysed by anthranilate phosphoribosyltransferase: RMDY18_10510.
(3) N-(5-Phospho-D-ribosyl)anthranilate <=> 1-(2-Carboxyphenylamino)-1-deoxy-D-ribulose 5-phosphate (R03509, EC 5.3.1.24). Catalysed by phosphoribosyl isomerase A: RMDY18_14380.
(4) 1-(2-Carboxyphenylamino)-1-deoxy-D-ribulose 5-phosphate <=> Indoleglycerol phosphate. 1-(2-Carboxyphenylamino)-1-deoxy-D-ribulose 5-phosphate <=> Indoleglycerol phosphate + CO2 + H2O (R03508, EC 4.1.1.48). Catalysed by indole-3-glycerol phosphate synthase: RMDY18_11610.
(5) Indoleglycerol phosphate <=> L-Tryptophan. L-Serine + Indoleglycerol phosphate <=> L-Tryptophan + D-Glyceraldehyde 3-phosphate + H2O (R02722, EC 4.2.1.20). Catalysed by tryptophan synthase alpha chain: RMDY18_08290; tryptophan synthase beta chain: RMDY18_08280.

## Reaction sequence 3
(1) Chorismate <=> Prephenate (R01715, EC 5.4.99.5). Catalysed by chorismate mutase: RMDY18_06620.
(2) Prephenate => Phenylpyruvate. Prephenate <=> Phenylpyruvate + H2O + CO2 (R01373, EC 4.2.1.51). Catalysed by prephenate dehydratase: RMDY18_01090.
(3) Phenylpyruvate <=> L-Phenylalanine. L-Phenylalanine + 2-Oxoglutarate <=> Phenylpyruvate + L-Glutamate (R00694, EC 2.6.1.1, 2.6.1.9). Catalysed by aspartate aminotransferase: RMDY18_04250; histidinol-phosphate aminotransferase: RMDY18_02150.

## Reaction sequence 4
(1) Chorismate <=> Prephenate. Reaction R01715 (RMDY18_06620), as in step 1 of reaction sequence 3.
(2) Prephenate <=> 3-(4-Hydroxyphenyl)pyruvate. Prephenate + NAD+ <=> 3-(4-Hydroxyphenyl)pyruvate + CO2 + NADH + H+ (R01728, EC 1.3.1.12). Catalysed by prephenate dehydrogenase: RMDY18_13960.
(3) 3-(4-Hydroxyphenyl)pyruvate <=> L-Tyrosine. L-Tyrosine + 2-Oxoglutarate <=> 3-(4-Hydroxyphenyl)pyruvate + L-Glutamate (R00734, EC 2.6.1.1, 2.6.1.9). Catalysed by aspartate aminotransferase: RMDY18_04250; histidinol-phosphate aminotransferase: RMDY18_02150.

## Further reactions
- L-Arogenate => L-Phenylalanine. L-Arogenate <=> L-Phenylalanine + H2O + CO2 (R00691, EC 4.2.1.51). Catalysed by prephenate dehydratase: RMDY18_01090.
- Shikimate <=> 3-Dehydroshikimate. Shikimate + NAD+ <=> 3-Dehydroshikimate + NADH + H+ (R06847, EC 1.1.1.24). Catalysed by quinate/shikimate dehydrogenase (NAD+): RMDY18_00530.
- Indoleglycerol phosphate <=> Indole. Indoleglycerol phosphate <=> Indole + D-Glyceraldehyde 3-phosphate (R02340, EC 4.2.1.20). Catalysed by tryptophan synthase alpha chain: RMDY18_08290; tryptophan synthase beta chain: RMDY18_08280.
- Indole => L-Tryptophan. L-Serine + Indole <=> L-Tryptophan + H2O (R00674, EC 4.2.1.20). Catalysed by tryptophan synthase alpha chain: RMDY18_08290; tryptophan synthase beta chain: RMDY18_08280.
- Quinate <=> 3-Dehydroquinate. Quinate + NAD+ <=> 3-Dehydroquinate + NADH + H+ (R01872, EC 1.1.1.24). Catalysed by quinate/shikimate dehydrogenase (NAD+): RMDY18_00530.

The pathway described above: Phenylalanine, tyrosine and tryptophan biosynthesis - Rothia mucilaginosa
KEGG pathway rmu00400
Class: Metabolism > Amino acid metabolism

## Modules complete in this genome
- Shikimate pathway, phosphoenolpyruvate + erythrose-4P => chorismate (M00022)
